A KEGG organism pathway
Organism: Natronosporangium hydrolyticum (Prokaryotes > Bacteria > Actinomycetota > Natronosporangium)
Derived from the reference map by orthology, which does not show that the pathway is active here.
Only part of this genome's gene assignments is listed here.

Interactions and regulation (reference wiring, genes placed by orthology)
Orthophosphate is linked to the complex of pstB/JQS43_01855 [pstB] + pstA + pstC + pstS (relation type not given).
Orthophosphoric monoester is linked to the complex of phnC + phnE (relation type not given).
Lipopolysaccharide is linked to the complex of JQS43_02490 [wzt] + JQS43_02495 [wzm] (relation type not given).
Fe3+ is linked to the complex of JQS43_02945 [afuC]/JQS43_06390 [afuC] + JQS43_02950 [afuA] (relation type not given).
Molybdate is linked to the complex of JQS43_07615 [modC] + modB + modA (relation type not given).
Maltose/Maltodextrin is linked to the complex of JQS43_02540 [msmX] + JQS43_03650 [malE] (relation type not given).
Betaine/Choline/L-Proline is linked to JQS43_05250 [proV] (relation type not given).
Betaine/Choline/L-Proline is linked to JQS43_04885 [opuA] (relation type not given).
Galactose oligosaccharide/Cyclomaltodextrin/Maltodextrin is linked to the complex of JQS43_02540 [msmX] + JQS43_03660 [ganQ] (relation type not given).
L-Valine/L-Leucine/L-Isoleucine is linked to the complex of JQS43_19340 [livH] + JQS43_00355 [livK]/JQS43_14950 [livK] (relation type not given).
Melibiose/Raffinose/Isomaltotriose is linked to JQS43_02540 [msmX] (relation type not given).
Mannitol/D-Sorbitol is linked to JQS43_02540 [msmX] (relation type not given).
Sucrose/Maltose/alpha,alpha-Trehalose is linked to the complex of JQS43_02540 [msmX] + JQS43_19390 [aglF] (relation type not given).
Aldotetraouronic acid is linked to the complex of JQS43_09725 [lplB] + JQS43_05640 [lplA]/JQS43_09715 [lplA] (relation type not given).
alpha,alpha-Trehalose/Maltose is linked to JQS43_05310 [thuF]/JQS43_11065 [thuF]/JQS43_19410 [thuF] (relation type not given).
N-Acetyl-D-glucosamine is linked to ngcE (relation type not given).
Glutathione is linked to the complex of JQS43_20460 [gsiA] + JQS43_01945 [gsiB] (relation type not given).
Cellobiose is linked to the complex of JQS43_02540 [msmX] + JQS43_02985 [cebE] (relation type not given).
alpha-1,5-L-Arabinobiose/alpha-1,5-L-Arabinotriose/alpha-1,5-L-Arabinotetraose is linked to JQS43_02540 [msmX] (relation type not given).
Chitobiose is linked to JQS43_02540 [msmX] (relation type not given).
Coelichelin/Fe-enterobactin is linked to the complex of JQS43_10725 [fepD] + JQS43_10715 [fepC]/JQS43_20025 [fepC]/JQS43_24850 [fepC] (relation type not given).
D-Glucose/D-Mannose is linked to JQS43_02540 [msmX] (relation type not given).
Zinc cation is linked to the complex of JQS43_16255 [znuC] + JQS43_16250 [znuA] (relation type not given).
D-Xylose is linked to JQS43_19245 [xylG] (relation type not given).
D-Galactofuranose is linked to the complex of JQS43_11800 [ytfR] + JQS43_11810 [ytfT] (relation type not given).
sn-Glycerol 3-phosphate is linked to JQS43_04815 [ugpE] (relation type not given).

Genes
JQS43_19340: branched-chain amino acid ABC transporter permease [K01997]
JQS43_00355: ABC transporter substrate-binding protein [K01999]
JQS43_14950: ABC transporter substrate-binding protein [K01999]
JQS43_05250: glycine betaine/L-proline ABC transporter ATP-binding protein [K02000; EC 7.6.2.9]
JQS43_02945: ABC transporter ATP-binding protein [K02010; EC 7.2.2.7]
JQS43_06390: ABC transporter ATP-binding protein [K02010; EC 7.2.2.7]
JQS43_02950: extracellular solute-binding protein [K02012]
JQS43_07615: ABC transporter ATP-binding protein [K02017; EC 7.3.2.5]
modB (JQS43_07610): molybdate transport system permease protein [K02018]
modA (JQS43_01170): molybdate transport system substrate-binding protein [K02020]
modA (JQS43_07605): molybdate transport system substrate-binding protein [K02020]
JQS43_01855: phosphate ABC transporter ATP-binding protein [K02036; EC 7.3.2.1]
pstB (JQS43_01875): phosphate ABC transporter ATP-binding protein [K02036; EC 7.3.2.1]
pstC (JQS43_01845): phosphate transport system permease protein [K02037]
pstC (JQS43_01865): phosphate transport system permease protein [K02037]
pstA (JQS43_01850): phosphate transport system permease protein [K02038]
pstA (JQS43_01870): phosphate transport system permease protein [K02038]
pstS (JQS43_01840): phosphate transport system substrate-binding protein [K02040]
pstS (JQS43_01860): phosphate transport system substrate-binding protein [K02040]
phnC (JQS43_12190): phosphonate ABC transporter ATP-binding protein [K02041; EC 7.3.2.2]
phnE (JQS43_08435): phosphonate transport system permease protein [K02042]
phnE (JQS43_12195): phosphonate transport system permease protein [K02042]
phnE (JQS43_12200): phosphonate transport system permease protein [K02042]
JQS43_04815: carbohydrate ABC transporter permease [K05815]
JQS43_04885: ATP-binding cassette domain-containing protein [K05847; EC 7.6.2.9]
rbsD (JQS43_11075): D-ribose pyranase [K06726; EC 5.4.99.62]
JQS43_02495: ABC transporter permease [K09690]
JQS43_02490: ABC transporter ATP-binding protein [K09691; EC 7.5.2.14]
ftsE (JQS43_04615): cell division transport system ATP-binding protein [K09812]
JQS43_16250: zinc ABC transporter substrate-binding protein [K09815]
JQS43_16255: ABC transporter ATP-binding protein [K09817; EC 7.2.2.20]
JQS43_03650: maltose ABC transporter substrate-binding protein [K10108]
JQS43_02540: ABC transporter ATP-binding protein [K10112; EC 7.5.2.-]
ngcE (JQS43_07285): N-acetylglucosamine transport system substrate-binding protein [K10200]
JQS43_19390: ABC transporter permease subunit [K10233]
JQS43_05310: sugar ABC transporter permease [K10237]
JQS43_11065: sugar ABC transporter permease [K10237]
JQS43_19410: sugar ABC transporter permease [K10237]
JQS43_02985: extracellular solute-binding protein [K10240]
JQS43_19245: sugar ABC transporter ATP-binding protein [K10545; EC 7.5.2.10]
JQS43_11800: sugar ABC transporter ATP-binding protein [K10820; EC 7.5.2.9]
JQS43_01945: ABC transporter family substrate-binding protein [K13889]
JQS43_20460: ABC transporter ATP-binding protein [K13892]
JQS43_16805: ABC transporter ATP-binding protein [K14699; EC 7.-.-.-]
JQS43_03660: sugar ABC transporter permease [K15772]
cydC (JQS43_06985): thiol reductant ABC exporter subunit CydC [K16012]
JQS43_11360: ABC transporter ATP-binding protein [K16012]
JQS43_16355: ABC transporter ATP-binding protein [K16013]
JQS43_05640: extracellular solute-binding protein [K17318]
JQS43_09715: extracellular solute-binding protein [K17318]
JQS43_09725: sugar ABC transporter permease [K17319]
JQS43_10725: iron ABC transporter permease [K23186]
JQS43_10715: ABC transporter ATP-binding protein [K23188; EC 7.2.2.17, 7.2.2.-]
JQS43_20025: ABC transporter ATP-binding protein [K23188; EC 7.2.2.17, 7.2.2.-]
JQS43_24850: ABC transporter ATP-binding protein [K23188; EC 7.2.2.17, 7.2.2.-]
JQS43_11810: sugar ABC transporter permease YjfF [K23509]

The pathway described above: ABC transporters - Natronosporangium hydrolyticum
KEGG pathway nhy02010
Class: Environmental Information Processing > Membrane transport
